UDP-alpha-D-glucuronate biosynthesis in Falseniella ignava CCUG 37419

Class: Nucleotide-sugar biosynthesis. Proteins placed by automatic annotation (unreviewed entries).

Sub-pathway: UDP-alpha-D-glucuronate from UDP-alpha-D-glucose
Step 1 of 1: UDP-glucose 6-dehydrogenase (EC 1.1.1.22). Genes: HMPREF9707_00338 (K1M6A3)
  UDP-alpha-D-glucose + 2 NAD(+) + H2O = UDP-alpha-D-glucuronate + 2 NADH + 3 H(+) [RHEA:23596]
